UMP biosynthesis via de novo pathway in Aspergillus calidoustus

Class: Pyrimidine metabolism. Proteins placed by automatic annotation (unreviewed entries).

Sub-pathway: (S)-dihydroorotate from bicarbonate
Step 2 of 3: aspartate carbamoyltransferase (EC 2.1.3.2); carbamoyl-phosphate synthase (glutamine-hydrolyzing) (EC 6.3.5.5); carbamoyl-phosphate synthase (ammonia) (EC 6.3.4.16); glutaminase (EC 3.5.1.2). Genes: ASPCAL06814 (A0A0U5G1D1)
  carbamoyl phosphate + L-aspartate = N-carbamoyl-L-aspartate + phosphate + H(+) [RHEA:20013]
  hydrogencarbonate + L-glutamine + 2 ATP + H2O = carbamoyl phosphate + L-glutamate + 2 ADP + phosphate + 2 H(+) [RHEA:18633]
  hydrogencarbonate + NH4(+) + 2 ATP = carbamoyl phosphate + 2 ADP + phosphate + 2 H(+) [RHEA:18029]
  L-glutamine + H2O = L-glutamate + NH4(+) [RHEA:15889]

Sub-pathway: orotate from (S)-dihydroorotate (quinone route)
Step 1 of 1: dihydroorotate dehydrogenase (quinone) (EC 1.3.5.2). Genes: ASPCAL00992 (A0A0U5FPI5)
  (S)-dihydroorotate + a quinone = orotate + a quinol [RHEA:30187]

Sub-pathway: UMP from orotate
Step 1 of 2: orotate phosphoribosyltransferase (EC 2.4.2.10). Genes: ASPCAL01021 (A0A0U5FT47)
  orotidine 5'-phosphate + diphosphate = orotate + 5-phospho-alpha-D-ribose 1-diphosphate [RHEA:10380]
Step 2 of 2: orotidine-5'-phosphate decarboxylase (EC 4.1.1.23). Genes: ASPCAL00451 (A0A0U5C1F5)
  orotidine 5'-phosphate + H(+) = UMP + CO2 [RHEA:11596]

Not placed at a step:
Other members. Genes: ASPCAL09200 (A0A0U5GUK9)
